A KEGG organism pathway
Organism: Chlamydia caviae (Prokaryotes > Bacteria > Chlamydiota > Chlamydia)
Projected from a reference pathway through KEGG orthologs, so not all of it need apply to this organism.

Reaction sequence 1 (genes listed for only part of it):
(1) Malonyl-[acyl-carrier protein] => Malonyl-[acp] methyl ester. Reaction R09543. No gene is listed for this step.
(2) Malonyl-[acp] methyl ester => 3-Ketoglutaryl-[acp] methyl ester. Malonyl-[acp] methyl ester + Malonyl-[acyl-carrier protein] <=> 3-Ketoglutaryl-[acp] methyl ester + CO2 + Acyl-carrier protein (R10115, EC 2.3.1.179). Catalysed by 3-oxoacyl-[acyl-carrier-protein] synthase II: fabF (CCA_00853).
(3) 3-Ketoglutaryl-[acp] methyl ester => 3-Hydroxyglutaryl-[acp] methyl ester. 3-Ketoglutaryl-[acp] methyl ester + NADPH + H+ <=> 3-Hydroxyglutaryl-[acp] methyl ester + NADP+ (R10116, EC 1.1.1.100). Catalysed by 3-oxoacyl-[acyl-carrier protein] reductase: fabG (CCA_00486), CCA_00719.
(4) 3-Hydroxyglutaryl-[acp] methyl ester => Enoylglutaryl-[acp] methyl ester. 3-Hydroxyglutaryl-[acp] methyl ester <=> Enoylglutaryl-[acp] methyl ester + H2O (R10117, EC 4.2.1.59). Catalysed by 3-hydroxyacyl-[acyl-carrier-protein] dehydratase: fabZ (CCA_00089).
(5) Enoylglutaryl-[acp] methyl ester => Glutaryl-[acp] methyl ester. Enoylglutaryl-[acp] methyl ester + NADPH + H+ <=> Glutaryl-[acp] methyl ester + NADP+ (R10118, EC 1.3.1.10). Catalysed by enoyl-[acyl-carrier protein] reductase I: fabI (CCA_00388).
(6) Glutaryl-[acp] methyl ester => 3-Ketopimeloyl-[acp] methyl ester. Glutaryl-[acp] methyl ester + Malonyl-[acyl-carrier protein] <=> 3-Ketopimeloyl-[acp] methyl ester + CO2 + Acyl-carrier protein (R10119, EC 2.3.1.179). Catalysed by 3-oxoacyl-[acyl-carrier-protein] synthase II: fabF.
(7) 3-Ketopimeloyl-[acp] methyl ester => 3-Hydroxypimeloyl-[acp] methyl ester. 3-Ketopimeloyl-[acp] methyl ester + NADPH + H+ <=> 3-Hydroxypimeloyl-[acp] methyl ester + NADP+ (R10120, EC 1.1.1.100). Catalysed by 3-oxoacyl-[acyl-carrier protein] reductase: fabG, CCA_00719.
(8) 3-Hydroxypimeloyl-[acp] methyl ester => Enoylpimeloyl-[acp] methyl ester. 3-Hydroxypimeloyl-[acp] methyl ester <=> Enoylpimeloyl-[acp] methyl ester + H2O (R10121, EC 4.2.1.59). Catalysed by 3-hydroxyacyl-[acyl-carrier-protein] dehydratase: fabZ.
(9) Enoylpimeloyl-[acp] methyl ester => Pimeloyl-[acyl-carrier protein] methyl ester. Enoylpimeloyl-[acp] methyl ester + NADPH + H+ <=> Pimeloyl-[acyl-carrier protein] methyl ester + NADP+ (R10122, EC 1.3.1.10). Catalysed by enoyl-[acyl-carrier protein] reductase I: fabI.
(10) Pimeloyl-[acyl-carrier protein] methyl ester => Pimeloyl-[acyl-carrier protein]. Reaction R09725. No gene is listed for this step.

Further reactions:
- Pimeloyl-[acyl-carrier protein] => 8-Amino-7-oxononanoate. Pimeloyl-[acyl-carrier protein] + L-Alanine <=> 8-Amino-7-oxononanoate + Acyl-carrier protein + CO2 (R10124, EC 2.3.1.47). Catalysed by 8-amino-7-oxononanoate synthase: CCA_00846.
- Pimeloyl-CoA => 8-Amino-7-oxononanoate. Pimeloyl-CoA + L-Alanine <=> 8-Amino-7-oxononanoate + CoA + CO2 (R03210, EC 2.3.1.47). Catalysed by 8-amino-7-oxononanoate synthase: CCA_00846.
- Biotin => Biotinyl-5'-AMP. ATP + Biotin <=> Diphosphate + Biotinyl-5'-AMP (R01074, EC 6.3.4.15). Catalysed by BirA family transcriptional regulator, biotin operon repressor / biotin---[acetyl-CoA-carboxylase] ligase: CCA_00901.
- Biotinyl-5'-AMP => Holo-[carboxylase]. Biotinyl-5'-AMP + Apo-[carboxylase] <=> AMP + Holo-[carboxylase] (R05145, EC 6.3.4.15). Catalysed by BirA family transcriptional regulator, biotin operon repressor / biotin---[acetyl-CoA-carboxylase] ligase: CCA_00901.

Name of this pathway: Biotin metabolism - Chlamydia caviae
KEGG pathway cca00780
Class: Metabolism > Metabolism of cofactors and vitamins

Biotin (vitamin H or vitamin B7) is the essential cofactor of biotin-dependent carboxylases, such as pyruvate carboxylase and acetyl-CoA carboxylase. Mammals cannot synthesize biotin, while in bacteria, fungi, and plants it is synthesized from pimelate thioester through different pathways. In E. coli and many organisms, pimelate thioester is derived from malonyl-ACP. The pathway starts with the methylation to malonyl-ACP methyl ester, followed by the fatty acid chain elongation cycle to form pimeloyl-ACP methyl ester, which is then demethylated to form pimeloyl-ACP. Pimeloyl-ACP is converted to biotin through the final four steps in the biotin bicyclic ring assembly, which are conserved among biotin-producing organisms. In B. subtilis, biotin is derived from pimeloyl-ACP formed by oxidative cleavage of long-chain acyl-ACPs. Some bacteria synthesize biotin from pimeloyl-CoA derived from pimelate. Biotin is covalently attached to biotin-dependent carboxylase by biotin protein ligase, also known as holocarboxylase synthase in mammals, to form an active holocarboxylase. After degradation of the biotinylated carboxylase into biocytin, it is further degraded by biotinidase to release free biotin, which is recycled in holocarboxylase synthesis. Biotin is catabolized by beta-oxidation of the valeric acid side chain or oxidation of sulfur in the heterocyclic ring.
